Transport, extracellular in Gilvimarinus polysaccharolyticus YN3
Subsystem of EMBL GEMs Gilvimarinus polysaccharolyticus YN3, a genome-scale metabolic model of Gilvimarinus polysaccharolyticus YN3. It holds 26 reactions and 20 genes.
The model file names no subsystems; reactions are grouped by the subsystem or pathway that their identifiers have in BiGG, VMH, KEGG or MetaCyc, so a group may be only a fragment of its pathway.

1. Acetoacetate transport via proton symport
   Acetoacetate [extracellular space] + H+ [extracellular space] <-> Acetoacetate [cytosol] + H+ [cytosol]

2. Acetaldehyde reversible transport
   Acetaldehyde [extracellular space] <-> Acetaldehyde [cytosol]
   Genes: none (spontaneous)

3. Alanine-Sodium symporter
   L-Alanine [extracellular space] + Sodium [extracellular space] -> L-Alanine [cytosol] + Sodium [cytosol]
   Genes: WP_049721597.1

4. D arabinose reversible transport
   D Arabinose [extracellular space] <-> D Arabinose [cytosol]

5. Butyrate transport via proton symport, reversible
   Butyrate (n-C4:0) [extracellular space] + H+ [extracellular space] <-> Butyrate (n-C4:0) [cytosol] + H+ [cytosol]

6. Benzoate transport (diffusion)
   Benzoate [extracellular space] <-> Benzoate [cytosol]
   Genes: none (spontaneous)

7. Choline transport via proton symport
   Choline [extracellular space] + H+ [extracellular space] <-> Choline [cytosol] + H+ [cytosol]
   Genes: WP_049723344.1

8. CO2 transporter via diffusion
   CO2 [extracellular space] <-> CO2 [cytosol]
   Genes: none (spontaneous)

9. D lactate transport via proton symport
   H+ [extracellular space] + D-Lactate [extracellular space] <-> H+ [cytosol] + D-Lactate [cytosol]

10. Ethanolamine transport via diffusion  extracellular
   Ethanolamine [extracellular space] <-> Ethanolamine [cytosol]

11. L-fucose transport via proton symport
   L-Fucose [extracellular space] + H+ [extracellular space] <-> L-Fucose [cytosol] + H+ [cytosol]
   Genes: WP_049722954.1

12. D-glucose transport in via proton symport
   D-Glucose [extracellular space] + H+ [extracellular space] -> D-Glucose [cytosol] + H+ [cytosol]
   Genes: WP_049720966.1 or WP_049722223.1

13. H2O transport via diffusion
   H2O [extracellular space] <-> H2O [cytosol]
   Genes: none (spontaneous)

14. H2St
   Hydrogen sulfide [extracellular space] <-> Hydrogen sulfide [cytosol]
   Genes: none (spontaneous)

15. L-idonate transport via proton symport, reversible, EC 3.6.3
   H+ [extracellular space] + L-Idonate [extracellular space] <-> H+ [cytosol] + L-Idonate [cytosol]
   Genes: WP_049723093.1

16. Potassium reversible transport  via proton symport
   H+ [extracellular space] + Potassium [extracellular space] -> H+ [cytosol] + Potassium [cytosol]
   Genes: WP_049722919.1 or WP_049723013.1

17. Lactose transport via proton symport
   H+ [extracellular space] + Lactose [extracellular space] <-> H+ [cytosol] + Lactose [cytosol]

18. L lactate reversible transport via proton symport
   H+ [extracellular space] + L-Lactate [extracellular space] <-> H+ [cytosol] + L-Lactate [cytosol]

19. Sodium proton antiporter  HNA is 11
   Sodium [cytosol] + H+ [extracellular space] -> H+ [cytosol] + Sodium [extracellular space]
   Genes: WP_049721352.1 or WP_049721353.1 or WP_049721354.1 or WP_049721355.1 or WP_049721356.1 or WP_049721357.1

20. Ammonia reversible transport
   Ammonium [extracellular space] <-> Ammonium [cytosol]
   Genes: WP_049722874.1 (can also be spontaneous)

21. NO transport (diffusion)
   Nitric oxide [extracellular space] <-> Nitric oxide [cytosol]

22. O2 transport  diffusion
   O2 [extracellular space] <-> O2 [cytosol]
   Genes: none (spontaneous)

23. Phosphate reversible transport via symport
   H+ [extracellular space] + Phosphate [extracellular space] <-> H+ [cytosol] + Phosphate [cytosol]
   Genes: WP_049723114.1 or WP_049723492.1

24. Pantothenate sodium symporter
   Sodium [extracellular space] + (R)-Pantothenate [extracellular space] <-> Sodium [cytosol] + (R)-Pantothenate [cytosol]
   Genes: WP_049723277.1

25. L proline reversible transport via proton symport
   H+ [extracellular space] + L-Proline [extracellular space] <-> H+ [cytosol] + L-Proline [cytosol]
   Genes: WP_049721005.1 or WP_049722764.1

26. Spermidine transport out via proton antiport
   Spermidine [cytosol] + H+ [extracellular space] -> H+ [cytosol] + Spermidine [extracellular space]

Genes: WP_049721597.1, WP_049723344.1, WP_049722954.1, WP_049720966.1, WP_049722223.1, WP_049723093.1, WP_049722919.1, WP_049723013.1, WP_049721352.1, WP_049721353.1, WP_049721354.1, WP_049721355.1, WP_049721356.1, WP_049721357.1, WP_049722874.1, WP_049723114.1, WP_049723492.1, WP_049723277.1, WP_049721005.1, WP_049722764.1